L-threonine biosynthesis in Xylophilus rhododendri

Class: Amino-acid biosynthesis. Proteins placed by automatic annotation (unreviewed entries).

Sub-pathway: L-threonine from L-aspartate
Step 1 of 5: aspartate kinase (EC 2.7.2.4). Genes: GT347_01370 (A0A857IZL5)
  L-aspartate + ATP = 4-phospho-L-aspartate + ADP [RHEA:23776]
Step 2 of 5: aspartate-semialdehyde dehydrogenase (EC 1.2.1.11). Genes: asd (GT347_23715, A0A857JBX3)
  L-aspartate 4-semialdehyde + phosphate + NADP(+) = 4-phospho-L-aspartate + NADPH + H(+) [RHEA:24284]
Step 4 of 5: homoserine kinase (EC 2.7.1.39). Genes: thrB (GT347_22670, A0A857J911)
  L-homoserine + ATP = O-phospho-L-homoserine + ADP + H(+) [RHEA:13985]

Not placed at a step:
Other members. Genes: GT347_23815 (A0A857JCQ3)
